DUMP biosynthesis in Cupriavidus basilensis

Class: Pyrimidine metabolism. Proteins placed by automatic annotation (unreviewed entries).

Sub-pathway: dUMP from dCTP (dUTP route)
Step 1 of 2: dCTP deaminase (EC 3.5.4.13). Genes: dcd (F7R26_015945, A0A0C4Y5G4)
  dCTP + H2O + H(+) = dUTP + NH4(+) [RHEA:22680]
